ORGLA01G0334300 targets (part 2 of 4)
Oryza glaberrima, PlantRegMap

Genes with the motif in their promoter, continued:
EPlOGLG00000019367, EPlOGLG00000019376, EPlOGLG00000019377, EPlOGLG00000019428, EPlOGLG00000019430, EPlOGLG00000019450, EPlOGLG00000019470, EPlOGLG00000019472, EPlOGLG00000019474, EPlOGLG00000019477, EPlOGLG00000019481, EPlOGLG00000019482, EPlOGLG00000019484, EPlOGLG00000019487, EPlOGLG00000019501, EPlOGLG00000019505, EPlOGLG00000019508, EPlOGLG00000019510, EPlOGLG00000019557, EPlOGLG00000019582, EPlOGLG00000019598, EPlOGLG00000019672, EPlOGLG00000019674, EPlOGLG00000019686, EPlOGLG00000019687,
EPlOGLG00000019732, EPlOGLG00000019775, EPlOGLG00000019776, EPlOGLG00000019782, EPlOGLG00000019787, EPlOGLG00000019811, EPlOGLG00000019812, EPlOGLG00000019822, EPlOGLG00000019823, EPlOGLG00000019842, EPlOGLG00000019852, EPlOGLG00000019860, EPlOGLG00000019870, EPlOGLG00000019918, EPlOGLG00000019994, EPlOGLG00000020014, EPlOGLG00000020030, EPlOGLG00000020034, EPlOGLG00000020038, EPlOGLG00000020059, EPlOGLG00000020083, EPlOGLG00000020095, EPlOGLG00000020097, EPlOGLG00000020098, EPlOGLG00000020116,
EPlOGLG00000020190, EPlOGLG00000020191, EPlOGLG00000020222, EPlOGLG00000020252, EPlOGLG00000020253, EPlOGLG00000020265, EPlOGLG00000020266, EPlOGLG00000020267, EPlOGLG00000020270, EPlOGLG00000020276, EPlOGLG00000020287, EPlOGLG00000020306, EPlOGLG00000020327, EPlOGLG00000020328, EPlOGLG00000020345, EPlOGLG00000020348, EPlOGLG00000020404, EPlOGLG00000020427, EPlOGLG00000020439, EPlOGLG00000020442, EPlOGLG00000020443, EPlOGLG00000020446, EPlOGLG00000020456, EPlOGLG00000020490, EPlOGLG00000020508,
EPlOGLG00000020549, EPlOGLG00000020583, EPlOGLG00000020584, EPlOGLG00000020588, EPlOGLG00000020620, EPlOGLG00000020650, EPlOGLG00000020656, EPlOGLG00000020675, EPlOGLG00000020681, EPlOGLG00000020695, EPlOGLG00000020705, EPlOGLG00000020791, EPlOGLG00000020798, EPlOGLG00000020840, EPlOGLG00000020850, EPlOGLG00000020877, EPlOGLG00000020890, EPlOGLG00000020895, EPlOGLG00000020906, EPlOGLG00000020912, EPlOGLG00000020915, EPlOGLG00000020924, EPlOGLG00000020970, EPlOGLG00000020999, EPlOGLG00000021064,
EPlOGLG00000021082, EPlOGLG00000021099, EPlOGLG00000021113, EPlOGLG00000021117, EPlOGLG00000021148, EPlOGLG00000021161, EPlOGLG00000021208, EPlOGLG00000021253, EPlOGLG00000021278, EPlOGLG00000021298, EPlOGLG00000021307, EPlOGLG00000021319, EPlOGLG00000021392, EPlOGLG00000021410, EPlOGLG00000021414, EPlOGLG00000021436, EPlOGLG00000021440, EPlOGLG00000021459, EPlOGLG00000021464, EPlOGLG00000021465, EPlOGLG00000021472, EPlOGLG00000021474, EPlOGLG00000021475, EPlOGLG00000021477, EPlOGLG00000021481,
EPlOGLG00000021492, EPlOGLG00000021539, EPlOGLG00000021554, EPlOGLG00000021573, EPlOGLG00000021582, EPlOGLG00000021589, EPlOGLG00000021696, EPlOGLG00000021714, EPlOGLG00000021727, EPlOGLG00000021746, EPlOGLG00000021768, EPlOGLG00000021786, EPlOGLG00000021801, EPlOGLG00000021875, EPlOGLG00000021913, EPlOGLG00000021922, EPlOGLG00000021925, EPlOGLG00000021984, EPlOGLG00000021987, EPlOGLG00000022026, EPlOGLG00000022028, EPlOGLG00000022040, EPlOGLG00000022041, EPlOGLG00000022046, EPlOGLG00000022056,
EPlOGLG00000022098, EPlOGLG00000022101, EPlOGLG00000022106, EPlOGLG00000022129, EPlOGLG00000022188, EPlOGLG00000022192, EPlOGLG00000022220, EPlOGLG00000022233, EPlOGLG00000022234, EPlOGLG00000022280, EPlOGLG00000022310, EPlOGLG00000022408, EPlOGLG00000022409, EPlOGLG00000022436, EPlOGLG00000022440, EPlOGLG00000022454, EPlOGLG00000022455, EPlOGLG00000022470, EPlOGLG00000022485, EPlOGLG00000022490, EPlOGLG00000022492, EPlOGLG00000022503, EPlOGLG00000022506, EPlOGLG00000022519, EPlOGLG00000022528,
EPlOGLG00000022535, EPlOGLG00000022540, EPlOGLG00000022578, EPlOGLG00000022587, EPlOGLG00000022589, EPlOGLG00000022594, EPlOGLG00000022701, EPlOGLG00000022748, EPlOGLG00000022756, EPlOGLG00000022784, EPlOGLG00000022799, EPlOGLG00000022801, EPlOGLG00000022805, EPlOGLG00000022810, EPlOGLG00000022814, EPlOGLG00000022846, EPlOGLG00000022849, EPlOGLG00000022877, EPlOGLG00000022881, EPlOGLG00000022900, EPlOGLG00000022901, EPlOGLG00000022915, EPlOGLG00000022930, EPlOGLG00000022932, EPlOGLG00000022933,
EPlOGLG00000022937, EPlOGLG00000022938, EPlOGLG00000022941, EPlOGLG00000022966, EPlOGLG00000022991, EPlOGLG00000023008, EPlOGLG00000023013, EPlOGLG00000023036, EPlOGLG00000023045, EPlOGLG00000023103, EPlOGLG00000023127, EPlOGLG00000023135, EPlOGLG00000023137, EPlOGLG00000023148, EPlOGLG00000023157, EPlOGLG00000023171, EPlOGLG00000023192, EPlOGLG00000023270, EPlOGLG00000023307, EPlOGLG00000023335, EPlOGLG00000023346, EPlOGLG00000023360, EPlOGLG00000023379, EPlOGLG00000023405, EPlOGLG00000023409,
EPlOGLG00000023419, EPlOGLG00000023430, EPlOGLG00000023443, EPlOGLG00000023464, EPlOGLG00000023488, EPlOGLG00000023500, EPlOGLG00000023509, EPlOGLG00000023525, EPlOGLG00000023528, EPlOGLG00000023549, EPlOGLG00000023570, EPlOGLG00000023582, EPlOGLG00000023588, EPlOGLG00000023603, EPlOGLG00000023605, EPlOGLG00000023617, EPlOGLG00000023628, EPlOGLG00000023629, EPlOGLG00000023631, EPlOGLG00000023644, EPlOGLG00000023645, EPlOGLG00000023649, EPlOGLG00000023667, EPlOGLG00000023681, EPlOGLG00000023733,
EPlOGLG00000023753, EPlOGLG00000023758, EPlOGLG00000023765, EPlOGLG00000023797, EPlOGLG00000023804, EPlOGLG00000023805, EPlOGLG00000023806, EPlOGLG00000023807, EPlOGLG00000023808, EPlOGLG00000023813, EPlOGLG00000023814, EPlOGLG00000023816, EPlOGLG00000023818, EPlOGLG00000023819, EPlOGLG00000023821, EPlOGLG00000023850, EPlOGLG00000023859, EPlOGLG00000023882, EPlOGLG00000023927, EPlOGLG00000023947, EPlOGLG00000023971, EPlOGLG00000023973, EPlOGLG00000023981, EPlOGLG00000023983, EPlOGLG00000024023,
EPlOGLG00000024024, EPlOGLG00000024031, EPlOGLG00000024065, EPlOGLG00000024083, EPlOGLG00000024131, EPlOGLG00000024168, EPlOGLG00000024175, EPlOGLG00000024206, EPlOGLG00000024215, EPlOGLG00000024217, EPlOGLG00000024219, EPlOGLG00000024220, EPlOGLG00000024249, EPlOGLG00000024252, EPlOGLG00000024281, EPlOGLG00000024346, EPlOGLG00000024347, EPlOGLG00000024375, EPlOGLG00000024381, EPlOGLG00000024416, EPlOGLG00000024422, EPlOGLG00000024457, EPlOGLG00000024523, EPlOGLG00000024542, EPlOGLG00000024544,
EPlOGLG00000024567, EPlOGLG00000024577, EPlOGLG00000024579, EPlOGLG00000024584, EPlOGLG00000024592, EPlOGLG00000024627, EPlOGLG00000024640, EPlOGLG00000024650, EPlOGLG00000024683, EPlOGLG00000024732, EPlOGLG00000024738, EPlOGLG00000024741, EPlOGLG00000024760, EPlOGLG00000024787, EPlOGLG00000024789, EPlOGLG00000024793, EPlOGLG00000024810, EPlOGLG00000024846, EPlOGLG00000024879, EPlOGLG00000024911, EPlOGLG00000024915, EPlOGLG00000024918, EPlOGLG00000024922, EPlOGLG00000024923, EPlOGLG00000024933,
EPlOGLG00000024938, EPlOGLG00000025007, EPlOGLG00000025017, EPlOGLG00000025018, EPlOGLG00000025025, EPlOGLG00000025048, EPlOGLG00000025056, EPlOGLG00000025065, EPlOGLG00000025091, EPlOGLG00000025107, EPlOGLG00000025119, EPlOGLG00000025129, EPlOGLG00000025140, EPlOGLG00000025142, EPlOGLG00000025154, EPlOGLG00000025175, EPlOGLG00000025206, EPlOGLG00000025245, EPlOGLG00000025253, EPlOGLG00000025256, EPlOGLG00000025262, EPlOGLG00000025280, EPlOGLG00000025295, EPlOGLG00000025299, EPlOGLG00000025325,
EPlOGLG00000025331, EPlOGLG00000025343, EPlOGLG00000025390, EPlOGLG00000025397, EPlOGLG00000025423, EPlOGLG00000025482, EPlOGLG00000025485, EPlOGLG00000025506, EPlOGLG00000025514, EPlOGLG00000025562, EPlOGLG00000025563, EPlOGLG00000025565, EPlOGLG00000025590, EPlOGLG00000025608, EPlOGLG00000025659, EPlOGLG00000025673, EPlOGLG00000025680, EPlOGLG00000025687, EPlOGLG00000025706, EPlOGLG00000025720, EPlOGLG00000025735, EPlOGLG00000025744, EPlOGLG00000025758, EPlOGLG00000025769, EPlOGLG00000025771,
EPlOGLG00000025780, EPlOGLG00000025797, EPlOGLG00000025847, EPlOGLG00000025853, EPlOGLG00000025855, EPlOGLG00000025864, EPlOGLG00000025887, EPlOGLG00000025890, EPlOGLG00000025894, EPlOGLG00000025895, EPlOGLG00000025896, EPlOGLG00000025908, EPlOGLG00000025917, EPlOGLG00000025928, EPlOGLG00000025929, EPlOGLG00000025936, EPlOGLG00000025937, EPlOGLG00000025945, EPlOGLG00000025951, EPlOGLG00000025959, EPlOGLG00000025962, EPlOGLG00000025964, EPlOGLG00000025965, EPlOGLG00000025966, EPlOGLG00000025967,
EPlOGLG00000025973, EPlOGLG00000026000, EPlOGLG00000026008, EPlOGLG00000026010, EPlOGLG00000026070, EPlOGLG00000026078, EPlOGLG00000026083, EPlOGLG00000026090, EPlOGLG00000026106, EPlOGLG00000026107, EPlOGLG00000026111, EPlOGLG00000026158, EPlOGLG00000026199, EPlOGLG00000026247, EPlOGLG00000026270, EPlOGLG00000026297, EPlOGLG00000026299, EPlOGLG00000026308, EPlOGLG00000026318, EPlOGLG00000026328, EPlOGLG00000026331, EPlOGLG00000026339, EPlOGLG00000026370, EPlOGLG00000026377, EPlOGLG00000026382,
EPlOGLG00000026393, EPlOGLG00000026407, EPlOGLG00000026408, EPlOGLG00000026421, EPlOGLG00000026425, EPlOGLG00000026482, EPlOGLG00000026500, EPlOGLG00000026507, EPlOGLG00000026552, EPlOGLG00000026571, EPlOGLG00000026636, EPlOGLG00000026649, EPlOGLG00000026657, EPlOGLG00000026659, EPlOGLG00000026681, EPlOGLG00000026713, EPlOGLG00000026721, EPlOGLG00000026725, EPlOGLG00000026726, EPlOGLG00000026727, EPlOGLG00000026728, EPlOGLG00000026746, EPlOGLG00000026752, EPlOGLG00000026773, EPlOGLG00000026790,
EPlOGLG00000026799, EPlOGLG00000026814, EPlOGLG00000026845, EPlOGLG00000026850, EPlOGLG00000026865, EPlOGLG00000026870, EPlOGLG00000026882, EPlOGLG00000026887, EPlOGLG00000026894, EPlOGLG00000026917, EPlOGLG00000026922, EPlOGLG00000026926, EPlOGLG00000026929, EPlOGLG00000026950, EPlOGLG00000026976, EPlOGLG00000027034, EPlOGLG00000027088, EPlOGLG00000027090, EPlOGLG00000027094, EPlOGLG00000027098, EPlOGLG00000027130, EPlOGLG00000027147, EPlOGLG00000027162, EPlOGLG00000027177, EPlOGLG00000027201,
EPlOGLG00000027227, EPlOGLG00000027233, EPlOGLG00000027250, EPlOGLG00000027274, EPlOGLG00000027283, EPlOGLG00000027326, EPlOGLG00000027327, EPlOGLG00000027344, EPlOGLG00000027348, EPlOGLG00000027355, EPlOGLG00000027371, EPlOGLG00000027381, EPlOGLG00000027388, EPlOGLG00000027390, EPlOGLG00000027461, EPlOGLG00000027467, EPlOGLG00000027468, EPlOGLG00000027473, EPlOGLG00000027474, EPlOGLG00000027481, EPlOGLG00000027482, EPlOGLG00000027522, EPlOGLG00000027552, EPlOGLG00000027606, EPlOGLG00000027610,
EPlOGLG00000027611, EPlOGLG00000027648, EPlOGLG00000027671, EPlOGLG00000027757, EPlOGLG00000027763, EPlOGLG00000027780, EPlOGLG00000027795, EPlOGLG00000027800, EPlOGLG00000027809, EPlOGLG00000027817, EPlOGLG00000027833, EPlOGLG00000027850, EPlOGLG00000027852, EPlOGLG00000027855, EPlOGLG00000027859, EPlOGLG00000027867, EPlOGLG00000027874, EPlOGLG00000027883, EPlOGLG00000027892, EPlOGLG00000027908, EPlOGLG00000027966, EPlOGLG00000027975, EPlOGLG00000027981, EPlOGLG00000027989, EPlOGLG00000027994,
EPlOGLG00000028006, EPlOGLG00000028012, EPlOGLG00000028016, EPlOGLG00000028017, EPlOGLG00000028018, EPlOGLG00000028023, EPlOGLG00000028032, EPlOGLG00000028038, EPlOGLG00000028045, EPlOGLG00000028058, EPlOGLG00000028098, EPlOGLG00000028111, EPlOGLG00000028132, EPlOGLG00000028153, EPlOGLG00000028164, EPlOGLG00000028173, EPlOGLG00000028176, EPlOGLG00000028195, EPlOGLG00000028197, EPlOGLG00000028269, EPlOGLG00000028270, EPlOGLG00000028279, EPlOGLG00000028294, EPlOGLG00000028307, EPlOGLG00000028355,
EPlOGLG00000028362, EPlOGLG00000028372, EPlOGLG00000028389, EPlOGLG00000028416, EPlOGLG00000028459, EPlOGLG00000028478, EPlOGLG00000028492, EPlOGLG00000028521, EPlOGLG00000028527, EPlOGLG00000028535, EPlOGLG00000028536, EPlOGLG00000028548, EPlOGLG00000028566, EPlOGLG00000028575, EPlOGLG00000028583, EPlOGLG00000028591, EPlOGLG00000028592, EPlOGLG00000028596, EPlOGLG00000028599, EPlOGLG00000028635, EPlOGLG00000028639, EPlOGLG00000028640, EPlOGLG00000028647, EPlOGLG00000028648, EPlOGLG00000028650,
EPlOGLG00000028653, EPlOGLG00000028658, EPlOGLG00000028662, EPlOGLG00000028665, EPlOGLG00000028666, EPlOGLG00000028681, EPlOGLG00000028692, EPlOGLG00000028698, EPlOGLG00000028708, EPlOGLG00000028713, EPlOGLG00000028725, EPlOGLG00000028727, EPlOGLG00000028729, EPlOGLG00000028733, EPlOGLG00000028744, EPlOGLG00000028761, EPlOGLG00000028778, EPlOGLG00000028782, EPlOGLG00000028784, EPlOGLG00000028787, EPlOGLG00000028791, EPlOGLG00000028797, EPlOGLG00000028809, EPlOGLG00000028811, EPlOGLG00000028866,
EPlOGLG00000028891, EPlOGLG00000028896, EPlOGLG00000028903, EPlOGLG00000029016, EPlOGLG00000029034, EPlOGLG00000029037, EPlOGLG00000029059, EPlOGLG00000029061, EPlOGLG00000029067, EPlOGLG00000029076, EPlOGLG00000029104, EPlOGLG00000029143, EPlOGLG00000029152, EPlOGLG00000029161, EPlOGLG00000029166, EPlOGLG00000029167, EPlOGLG00000029168, EPlOGLG00000029171, EPlOGLG00000029176, EPlOGLG00000029192, EPlOGLG00000029206, EPlOGLG00000029218, EPlOGLG00000029260, EPlOGLG00000029272, EPlOGLG00000029319,
EPlOGLG00000029359, EPlOGLG00000029366, EPlOGLG00000029425, EPlOGLG00000029440, EPlOGLG00000029462, EPlOGLG00000029468, EPlOGLG00000029469, EPlOGLG00000029477, EPlOGLG00000029482, EPlOGLG00000029485, EPlOGLG00000029551, EPlOGLG00000029566, EPlOGLG00000029598, EPlOGLG00000029606, EPlOGLG00000029612, EPlOGLG00000029643, EPlOGLG00000029645, EPlOGLG00000029650, EPlOGLG00000029666, EPlOGLG00000029667, EPlOGLG00000029705, EPlOGLG00000029716, EPlOGLG00000029743, EPlOGLG00000029810, EPlOGLG00000029816,
EPlOGLG00000029845, EPlOGLG00000029847, EPlOGLG00000029848, EPlOGLG00000029855, EPlOGLG00000029869, EPlOGLG00000029900, EPlOGLG00000029939, EPlOGLG00000029940, EPlOGLG00000029976, EPlOGLG00000029980, EPlOGLG00000029983, EPlOGLG00000029999, EPlOGLG00000030005, EPlOGLG00000030021, EPlOGLG00000030028, EPlOGLG00000030031, EPlOGLG00000030039, EPlOGLG00000030049, EPlOGLG00000030057, EPlOGLG00000030074, EPlOGLG00000030079, EPlOGLG00000030090, EPlOGLG00000030098, EPlOGLG00000030164, EPlOGLG00000030167,
EPlOGLG00000030175, EPlOGLG00000030197, EPlOGLG00000030203, EPlOGLG00000030239, EPlOGLG00000030243, EPlOGLG00000030268, EPlOGLG00000030283, EPlOGLG00000030284, EPlOGLG00000030295, EPlOGLG00000030341, EPlOGLG00000030377, EPlOGLG00000030382, EPlOGLG00000030392, EPlOGLG00000030436, EPlOGLG00000030437, EPlOGLG00000030445, EPlOGLG00000030490, EPlOGLG00000030515, EPlOGLG00000030516, EPlOGLG00000030534, EPlOGLG00000030540, EPlOGLG00000030576, EPlOGLG00000030621, EPlOGLG00000030628, EPlOGLG00000030629,
EPlOGLG00000030631, EPlOGLG00000030634, EPlOGLG00000030666, EPlOGLG00000030680, EPlOGLG00000030683, EPlOGLG00000030691, EPlOGLG00000030692, EPlOGLG00000030694, EPlOGLG00000030696, EPlOGLG00000030713, EPlOGLG00000030715, EPlOGLG00000030719, EPlOGLG00000030735, EPlOGLG00000030738, EPlOGLG00000030746, EPlOGLG00000030749, EPlOGLG00000030751, EPlOGLG00000030753, EPlOGLG00000030754, EPlOGLG00000030756, EPlOGLG00000030761, EPlOGLG00000030766, EPlOGLG00000030769, EPlOGLG00000030771, EPlOGLG00000030775,
EPlOGLG00000030776, EPlOGLG00000030779, EPlOGLG00000030783, EPlOGLG00000030784, EPlOGLG00000030787, EPlOGLG00000030789, EPlOGLG00000030790, EPlOGLG00000030792, EPlOGLG00000030795, EPlOGLG00000030796, EPlOGLG00000030798, EPlOGLG00000030810, EPlOGLG00000030816, EPlOGLG00000030830, EPlOGLG00000030838, EPlOGLG00000030839, EPlOGLG00000030840, EPlOGLG00000030851, EPlOGLG00000030863, EPlOGLG00000030867, EPlOGLG00000030901, EPlOGLG00000030917, EPlOGLG00000030926, EPlOGLG00000030954, EPlOGLG00000030987,
EPlOGLG00000030997, EPlOGLG00000031013, EPlOGLG00000031030, EPlOGLG00000031059, EPlOGLG00000031060, EPlOGLG00000031084, EPlOGLG00000031095, EPlOGLG00000031155, EPlOGLG00000031157, EPlOGLG00000031182, EPlOGLG00000031196, EPlOGLG00000031238, EPlOGLG00000031263, EPlOGLG00000031275, EPlOGLG00000031284, EPlOGLG00000031285, EPlOGLG00000031302, EPlOGLG00000031309, EPlOGLG00000031340, EPlOGLG00000031349, EPlOGLG00000031366, EPlOGLG00000031379, EPlOGLG00000031396, EPlOGLG00000031398, EPlOGLG00000031405,
EPlOGLG00000031410, EPlOGLG00000031425, EPlOGLG00000031426, EPlOGLG00000031441, EPlOGLG00000031442, EPlOGLG00000031459, EPlOGLG00000031461, EPlOGLG00000031471, EPlOGLG00000031473, EPlOGLG00000031482, EPlOGLG00000031488, EPlOGLG00000031494, EPlOGLG00000031497, EPlOGLG00000031507, EPlOGLG00000031511, EPlOGLG00000031516, EPlOGLG00000031521, EPlOGLG00000031523, EPlOGLG00000031531, EPlOGLG00000031536, EPlOGLG00000031541, EPlOGLG00000031547, EPlOGLG00000031639, EPlOGLG00000031646, EPlOGLG00000031692,
EPlOGLG00000031695, EPlOGLG00000031705, EPlOGLG00000031765, EPlOGLG00000031767, EPlOGLG00000031768, EPlOGLG00000031772, EPlOGLG00000031773, EPlOGLG00000031779, EPlOGLG00000031822, EPlOGLG00000031860, EPlOGLG00000031880, EPlOGLG00000031909, EPlOGLG00000031924, EPlOGLG00000031925, EPlOGLG00000031930, EPlOGLG00000031933, EPlOGLG00000031967, EPlOGLG00000031997, EPlOGLG00000032010, EPlOGLG00000032021, EPlOGLG00000032044, EPlOGLG00000032058, EPlOGLG00000032061, EPlOGLG00000032071, EPlOGLG00000032076,
EPlOGLG00000032080, EPlOGLG00000032132, EPlOGLG00000032136, EPlOGLG00000032150, EPlOGLG00000032157, EPlOGLG00000032164, EPlOGLG00000032207, EPlOGLG00000032223, EPlOGLG00000032255, EPlOGLG00000032256, EPlOGLG00000032262, EPlOGLG00000032270, EPlOGLG00000032282, EPlOGLG00000032286, EPlOGLG00000032315, EPlOGLG00000032316, EPlOGLG00000032322, EPlOGLG00000032333, EPlOGLG00000032347, EPlOGLG00000032354, EPlOGLG00000032366, EPlOGLG00000032440, EPlOGLG00000032451, EPlOGLG00000032472, EPlOGLG00000032522,
EPlOGLG00000032538, EPlOGLG00000032659, EPlOGLG00000032663, EPlOGLG00000032674, EPlOGLG00000032736, EPlOGLG00000032753, EPlOGLG00000032771, EPlOGLG00000032797, EPlOGLG00000032812, EPlOGLG00000032826, EPlOGLG00000032829, EPlOGLG00000032837, EPlOGLG00000032890, EPlOGLG00000032896, EPlOGLG00000032897, EPlOGLG00000032906, EPlOGLG00000032907, EPlOGLG00000032968, EPlOGLG00000032972, EPlOGLG00000032974, EPlOGLG00000033016, EPlOGLG00000033025, EPlOGLG00000033028, EPlOGLG00000033041, EPlOGLG00000033045,
EPlOGLG00000033050, EPlOGLG00000033051, EPlOGLG00000033057, EPlOGLG00000033064, EPlOGLG00000033079, EPlOGLG00000033085, EPlOGLG00000033087, EPlOGLG00000033097, EPlOGLG00000033129, EPlOGLG00000033133, EPlOGLG00000033167, EPlOGLG00000033170, EPlOGLG00000033203, EPlOGLG00000033246, EPlOGLG00000033303, EPlOGLG00000033311, EPlOGLG00000033322, EPlOGLG00000033331, EPlOGLG00000033363, EPlOGLG00000033427, EPlOGLG00000033430, EPlOGLG00000033441, EPlOGLG00000033445, EPlOGLG00000033451, EPlOGLG00000033453,
EPlOGLG00000033513, EPlOGLG00000033520, EPlOGLG00000033523, EPlOGLG00000033538, EPlOGLG00000033541, EPlOGLG00000033546, EPlOGLG00000033585, EPlOGLG00000033586, EPlOGLG00000033600, EPlOGLG00000033611, EPlOGLG00000033630, EPlOGLG00000033631, EPlOGLG00000033721, EPlOGLG00000033752, EPlOGLG00000033754, EPlOGLG00000033819, EPlOGLG00000033822, EPlOGLG00000033826, EPlOGLG00000033828, EPlOGLG00000033829, EPlOGLG00000033867, EPlOGLG00000033888, EPlOGLG00000033915, EPlOGLG00000033940, EPlOGLG00000033965,
EPlOGLG00000033971, EPlOGLG00000033982, EPlOGLG00000034015, EPlOGLG00000034039, EPlOGLG00000034059, EPlOGLG00000034062, EPlOGLG00000034063, EPlOGLG00000034080, EPlOGLG00000034097, EPlOGLG00000034107, EPlOGLG00000034188, EPlOGLG00000034209, EPlOGLG00000034222, EPlOGLG00000034224, EPlOGLG00000034241, EPlOGLG00000034242, EPlOGLG00000034265, EPlOGLG00000034273, EPlOGLG00000034346, EPlOGLG00000034372, EPlOGLG00000034392, EPlOGLG00000034411, EPlOGLG00000034413, EPlOGLG00000034419, EPlOGLG00000034439,
EPlOGLG00000034446, EPlOGLG00000034451, EPlOGLG00000034454, EPlOGLG00000034458, EPlOGLG00000034473, EPlOGLG00000034487, EPlOGLG00000034512, EPlOGLG00000034514, EPlOGLG00000034517, EPlOGLG00000034519, EPlOGLG00000034532, EPlOGLG00000034559, EPlOGLG00000034604, EPlOGLG00000034608, EPlOGLG00000034618, EPlOGLG00000034638, EPlOGLG00000034664, EPlOGLG00000034665, EPlOGLG00000034688, EPlOGLG00000034690, EPlOGLG00000034698, EPlOGLG00000034704, EPlOGLG00000034705, EPlOGLG00000034718, EPlOGLG00000034760,
EPlOGLG00000034798, EPlOGLG00000034839, EPlOGLG00000034846, EPlOGLG00000034875, EPlOGLG00000034894, EPlOGLG00000034895, EPlOGLG00000034915, EPlOGLG00000034978, EPlOGLG00000034989, EPlOGLG00000034994, EPlOGLG00000035005, EPlOGLG00000035007, EPlOGLG00000035027, EPlOGLG00000035061, EPlOGLG00000035062, EPlOGLG00000035075, EPlOGLG00000035099, EPlOGLG00000035126, EPlOGLG00000035149, EPlOGLG00000035184, EPlOGLG00000035220, EPlOGLG00000035244, EPlOGLG00000035248, EPlOGLG00000035260, EPlOGLG00000035266,
EPlOGLG00000035267, EPlOGLG00000035275, EPlOGLG00000035315, EPlOGLG00000035329, EPlOGLG00000035335, EPlOGLG00000035341, EPlOGLG00000035348, EPlOGLG00000035423, EPlOGLG00000035431, EPlOGLG00000035435, EPlOGLG00000035436, EPlOGLG00000035453, EPlOGLG00000035454, EPlOGLG00000035462, EPlOGLG00000035474, EPlOGLG00000035481, EPlOGLG00000035485, EPlOGLG00000035495, EPlOGLG00000035510, EPlOGLG00000035515, EPlOGLG00000035517, EPlOGLG00000035529, EPlOGLG00000035543, EPlOGLG00000035578, EPlOGLG00000035606,
EPlOGLG00000035617, EPlOGLG00000035618, EPlOGLG00000035619, EPlOGLG00000035623, EPlOGLG00000035627, EPlOGLG00000035653, EPlOGLG00000035657, EPlOGLG00000035659, EPlOGLG00000035683, EPlOGLG00000035684, EPlOGLG00000035698, EPlOGLG00000035710, EPlOGLG00000035743, EPlOGLG00000035759, EPlOGLG00000035764, EPlOGLG00000035771, EPlOGLG00000035775, EPlOGLG00000035777, EPlOGLG00000035784, EPlOGLG00000035791, EPlOGLG00000035820, EPlOGLG00000035833, EPlOGLG00000035852, EPlOGLG00000035866, EPlOGLG00000035870,
EPlOGLG00000035876, EPlOGLG00000035878, EPlOGLG00000035881, EPlOGLG00000035887, EPlOGLG00000035890, EPlOGLG00000035896, EPlOGLG00000035897, EPlOGLG00000035900, EPlOGLG00000035902, EPlOGLG00000035906, EPlOGLG00000035910, EPlOGLG00000035920, EPlOGLG00000035930, EPlOGLG00000035932, EPlOGLG00000035933, EPlOGLG00000035941, EPlOGLG00000035950, EPlOGLG00000035974, EPlOGLG00000035977, EPlOGLG00000035981, EPlOGLG00000035988, EPlOGLG00000036000, EPlOGLG00000036008, EPlOGLG00000036019, EPlOGLG00000036047,
EPlOGLG00000036051, EPlOGLG00000036054, EPlOGLG00000036058, EPlOGLG00000036064, EPlOGLG00000036068, EPlOGLG00000036069, EPlOGLG00000036078, EPlOGLG00000036092, EPlOGLG00000036097, EPlOGLG00000036100, EPlOGLG00000036101, EPlOGLG00000036117, EPlOGLG00000036122, EPlOGLG00000036143, EPlOGLG00000036150, EPlOGLG00000036178, EPlOGLG00000036184, EPlOGLG00000036190, EPlOGLG00000036202, EPlOGLG00000036203, EPlOGLG00000036207, EPlOGLG00000036208, EPlOGLG00000036210, EPlOGLG00000036228, EPlOGLG00000036229,
EPlOGLG00000036259, EPlOGLG00000036272, EPlOGLG00000036282, EPlOGLG00000036286, EPlOGLG00000036291, EPlOGLG00000036292, EPlOGLG00000036330, EPlOGLG00000036336, EPlOGLG00000036348, EPlOGLG00000036373, EPlOGLG00000036390, EPlOGLG00000036393, EPlOGLG00000036400, EPlOGLG00000036401, EPlOGLG00000036402, EPlOGLG00000036417, EPlOGLG00000036432, EPlOGLG00000036436, EPlOGLG00000036444, EPlOGLG00000036449, EPlOGLG00000036454, EPlOGLG00000036455, EPlOGLG00000036458, EPlOGLG00000036473, EPlOGLG00000036478,
EPlOGLG00000036484, EPlOGLG00000036543, EPlOGLG00000036546, EPlOGLG00000036552, EPlOGLG00000036593, EPlOGLG00000036616, EPlOGLG00000036627, EPlOGLG00000036636, EPlOGLG00000036667, EPlOGLG00000036669, EPlOGLG00000036684, EPlOGLG00000036703, EPlOGLG00000036742, EPlOGLG00000036754, EPlOGLG00000036756, EPlOGLG00000036764, EPlOGLG00000036806, EPlOGLG00000036829, EPlOGLG00000036847, EPlOGLG00000036873, EPlOGLG00000036882, EPlOGLG00000036891, EPlOGLG00000036903, EPlOGLG00000036926, EPlOGLG00000036939
